Photosynthesis > photorespiration > glycine decarboxylase complex > dihydrolipoyl dehydrogenase component L-protein
Actinidia chinensis, MapMan bin assignment (PLAZA 5.0)

Identifier: 1.3.4.3
Parent bin: Photosynthesis > photorespiration > glycine decarboxylase complex

Genes assigned to this bin (1):
- Actinidia02514
